Glutathione metabolism in Zobellella denitrificans

Class: Sulfur metabolism. Proteins placed by automatic annotation (unreviewed entries).

Member: glutathione gamma-glutamate hydrolase (EC 3.4.19.13); gamma-glutamyltransferase (EC 2.3.2.2). Genes: AN401_11405 (A0A291HQM3)
  glutathione + H2O = L-cysteinylglycine + L-glutamate [RHEA:28807]
  an N-terminal (5-L-glutamyl)-[peptide] + an alpha-amino acid = 5-L-glutamyl amino acid + an N-terminal L-alpha-aminoacyl-[peptide] [RHEA:23904]
  an S-substituted glutathione + H2O = an S-substituted L-cysteinylglycine + L-glutamate [RHEA:59468]
